Tricarboxylic acid cycle in Cyclobacterium amurskyense

Class: Carbohydrate metabolism. Proteins placed by automatic annotation (unreviewed entries).

Sub-pathway: (S)-malate from fumarate
Step 1 of 1: fumarate hydratase (EC 4.2.1.2). Genes: fumC (CA2015_0938, A0A0H4PB67)
  (S)-malate = fumarate + H2O [RHEA:12460]

Sub-pathway: isocitrate from oxaloacetate
Step 1 of 2: citrate synthase (unknown stereospecificity) (EC 2.3.3.16); citrate (Si)-synthase (EC 2.3.3.1). Genes: CA2015_4533 (A0A0H4PH55)
  oxaloacetate + acetyl-CoA + H2O = citrate + CoA + H(+) [RHEA:16845]
Step 2 of 2: aconitate hydratase (EC 4.2.1.3). Genes: CA2015_0100 (A0A0H4P654), CA2015_0238 (A0A0H4P6F8)
  citrate = D-threo-isocitrate [RHEA:10336]

Sub-pathway: succinate from succinyl-CoA (ligase route)
Step 1 of 1: succinate--CoA ligase (ADP-forming) (EC 6.2.1.5); succinate--CoA ligase (GDP-forming) (EC 6.2.1.4). Genes: sucD (CA2015_0012, A0A0H4P8Q5), sucC (CA2015_4459, A0A0H4PL79)
  succinate + ATP + CoA = succinyl-CoA + ADP + phosphate [RHEA:17661]
  GTP + succinate + CoA = succinyl-CoA + GDP + phosphate [RHEA:22120]
